Tp57577_TGAC_v2_gene8529 targets (part 1 of 2)
Trifolium pratense, PlantRegMap

Method: promoter scan with the factor's binding motif, no further support

Genes with the motif in their promoter (1617):
Tp57577_TGAC_v2_gene1002, Tp57577_TGAC_v2_gene10020, Tp57577_TGAC_v2_gene10034, Tp57577_TGAC_v2_gene10086, Tp57577_TGAC_v2_gene10111, Tp57577_TGAC_v2_gene10175, Tp57577_TGAC_v2_gene10207, Tp57577_TGAC_v2_gene10209, Tp57577_TGAC_v2_gene10228, Tp57577_TGAC_v2_gene10235, Tp57577_TGAC_v2_gene10241, Tp57577_TGAC_v2_gene10281, Tp57577_TGAC_v2_gene10288, Tp57577_TGAC_v2_gene10330, Tp57577_TGAC_v2_gene10452, Tp57577_TGAC_v2_gene10506, Tp57577_TGAC_v2_gene10546, Tp57577_TGAC_v2_gene10592, Tp57577_TGAC_v2_gene10595, Tp57577_TGAC_v2_gene10664, Tp57577_TGAC_v2_gene10755, Tp57577_TGAC_v2_gene10784, Tp57577_TGAC_v2_gene10785, Tp57577_TGAC_v2_gene10792, Tp57577_TGAC_v2_gene10821,
Tp57577_TGAC_v2_gene10867, Tp57577_TGAC_v2_gene1089, Tp57577_TGAC_v2_gene10914, Tp57577_TGAC_v2_gene10917, Tp57577_TGAC_v2_gene10959, Tp57577_TGAC_v2_gene10968, Tp57577_TGAC_v2_gene10999, Tp57577_TGAC_v2_gene11000, Tp57577_TGAC_v2_gene11007, Tp57577_TGAC_v2_gene11008, Tp57577_TGAC_v2_gene11009, Tp57577_TGAC_v2_gene11025, Tp57577_TGAC_v2_gene1103, Tp57577_TGAC_v2_gene11034, Tp57577_TGAC_v2_gene11035, Tp57577_TGAC_v2_gene1108, Tp57577_TGAC_v2_gene11127, Tp57577_TGAC_v2_gene11185, Tp57577_TGAC_v2_gene11261, Tp57577_TGAC_v2_gene11279, Tp57577_TGAC_v2_gene11293, Tp57577_TGAC_v2_gene11323, Tp57577_TGAC_v2_gene11352, Tp57577_TGAC_v2_gene11355, Tp57577_TGAC_v2_gene11366,
Tp57577_TGAC_v2_gene11370, Tp57577_TGAC_v2_gene11378, Tp57577_TGAC_v2_gene1139, Tp57577_TGAC_v2_gene11419, Tp57577_TGAC_v2_gene11426, Tp57577_TGAC_v2_gene11430, Tp57577_TGAC_v2_gene11492, Tp57577_TGAC_v2_gene11516, Tp57577_TGAC_v2_gene11591, Tp57577_TGAC_v2_gene11621, Tp57577_TGAC_v2_gene11654, Tp57577_TGAC_v2_gene11658, Tp57577_TGAC_v2_gene1166, Tp57577_TGAC_v2_gene11740, Tp57577_TGAC_v2_gene11742, Tp57577_TGAC_v2_gene11802, Tp57577_TGAC_v2_gene11828, Tp57577_TGAC_v2_gene11866, Tp57577_TGAC_v2_gene11869, Tp57577_TGAC_v2_gene11874, Tp57577_TGAC_v2_gene11881, Tp57577_TGAC_v2_gene11959, Tp57577_TGAC_v2_gene11972, Tp57577_TGAC_v2_gene12, Tp57577_TGAC_v2_gene12031,
Tp57577_TGAC_v2_gene12046, Tp57577_TGAC_v2_gene12101, Tp57577_TGAC_v2_gene12161, Tp57577_TGAC_v2_gene12184, Tp57577_TGAC_v2_gene12186, Tp57577_TGAC_v2_gene12195, Tp57577_TGAC_v2_gene12255, Tp57577_TGAC_v2_gene12264, Tp57577_TGAC_v2_gene12278, Tp57577_TGAC_v2_gene1232, Tp57577_TGAC_v2_gene12321, Tp57577_TGAC_v2_gene12353, Tp57577_TGAC_v2_gene12361, Tp57577_TGAC_v2_gene12364, Tp57577_TGAC_v2_gene12368, Tp57577_TGAC_v2_gene1237, Tp57577_TGAC_v2_gene12382, Tp57577_TGAC_v2_gene12384, Tp57577_TGAC_v2_gene12393, Tp57577_TGAC_v2_gene12395, Tp57577_TGAC_v2_gene12401, Tp57577_TGAC_v2_gene12420, Tp57577_TGAC_v2_gene12439, Tp57577_TGAC_v2_gene12461, Tp57577_TGAC_v2_gene12464,
Tp57577_TGAC_v2_gene12499, Tp57577_TGAC_v2_gene12502, Tp57577_TGAC_v2_gene12510, Tp57577_TGAC_v2_gene1254, Tp57577_TGAC_v2_gene12546, Tp57577_TGAC_v2_gene12549, Tp57577_TGAC_v2_gene12592, Tp57577_TGAC_v2_gene12597, Tp57577_TGAC_v2_gene12610, Tp57577_TGAC_v2_gene12726, Tp57577_TGAC_v2_gene12730, Tp57577_TGAC_v2_gene1279, Tp57577_TGAC_v2_gene12805, Tp57577_TGAC_v2_gene12821, Tp57577_TGAC_v2_gene1290, Tp57577_TGAC_v2_gene12968, Tp57577_TGAC_v2_gene1299, Tp57577_TGAC_v2_gene12992, Tp57577_TGAC_v2_gene13033, Tp57577_TGAC_v2_gene13110, Tp57577_TGAC_v2_gene13132, Tp57577_TGAC_v2_gene13167, Tp57577_TGAC_v2_gene13209, Tp57577_TGAC_v2_gene1322, Tp57577_TGAC_v2_gene1325,
Tp57577_TGAC_v2_gene13276, Tp57577_TGAC_v2_gene13287, Tp57577_TGAC_v2_gene13354, Tp57577_TGAC_v2_gene134, Tp57577_TGAC_v2_gene13415, Tp57577_TGAC_v2_gene13422, Tp57577_TGAC_v2_gene13476, Tp57577_TGAC_v2_gene13478, Tp57577_TGAC_v2_gene13504, Tp57577_TGAC_v2_gene13508, Tp57577_TGAC_v2_gene13509, Tp57577_TGAC_v2_gene13517, Tp57577_TGAC_v2_gene13562, Tp57577_TGAC_v2_gene136, Tp57577_TGAC_v2_gene13744, Tp57577_TGAC_v2_gene1376, Tp57577_TGAC_v2_gene13854, Tp57577_TGAC_v2_gene13862, Tp57577_TGAC_v2_gene13876, Tp57577_TGAC_v2_gene1388, Tp57577_TGAC_v2_gene13913, Tp57577_TGAC_v2_gene13926, Tp57577_TGAC_v2_gene13939, Tp57577_TGAC_v2_gene13988, Tp57577_TGAC_v2_gene1401,
Tp57577_TGAC_v2_gene14016, Tp57577_TGAC_v2_gene14042, Tp57577_TGAC_v2_gene14062, Tp57577_TGAC_v2_gene1407, Tp57577_TGAC_v2_gene14088, Tp57577_TGAC_v2_gene14110, Tp57577_TGAC_v2_gene14114, Tp57577_TGAC_v2_gene14116, Tp57577_TGAC_v2_gene14159, Tp57577_TGAC_v2_gene14173, Tp57577_TGAC_v2_gene14204, Tp57577_TGAC_v2_gene14217, Tp57577_TGAC_v2_gene14235, Tp57577_TGAC_v2_gene14244, Tp57577_TGAC_v2_gene14278, Tp57577_TGAC_v2_gene14292, Tp57577_TGAC_v2_gene14303, Tp57577_TGAC_v2_gene14309, Tp57577_TGAC_v2_gene14375, Tp57577_TGAC_v2_gene14423, Tp57577_TGAC_v2_gene14507, Tp57577_TGAC_v2_gene14531, Tp57577_TGAC_v2_gene14549, Tp57577_TGAC_v2_gene14553, Tp57577_TGAC_v2_gene14556,
Tp57577_TGAC_v2_gene14567, Tp57577_TGAC_v2_gene14585, Tp57577_TGAC_v2_gene14588, Tp57577_TGAC_v2_gene14611, Tp57577_TGAC_v2_gene14615, Tp57577_TGAC_v2_gene14634, Tp57577_TGAC_v2_gene14677, Tp57577_TGAC_v2_gene14700, Tp57577_TGAC_v2_gene14701, Tp57577_TGAC_v2_gene14722, Tp57577_TGAC_v2_gene14751, Tp57577_TGAC_v2_gene14777, Tp57577_TGAC_v2_gene14784, Tp57577_TGAC_v2_gene14795, Tp57577_TGAC_v2_gene14805, Tp57577_TGAC_v2_gene14841, Tp57577_TGAC_v2_gene14846, Tp57577_TGAC_v2_gene14855, Tp57577_TGAC_v2_gene14865, Tp57577_TGAC_v2_gene14888, Tp57577_TGAC_v2_gene149, Tp57577_TGAC_v2_gene14911, Tp57577_TGAC_v2_gene14950, Tp57577_TGAC_v2_gene14962, Tp57577_TGAC_v2_gene14978,
Tp57577_TGAC_v2_gene1501, Tp57577_TGAC_v2_gene15064, Tp57577_TGAC_v2_gene15066, Tp57577_TGAC_v2_gene15067, Tp57577_TGAC_v2_gene15069, Tp57577_TGAC_v2_gene15088, Tp57577_TGAC_v2_gene15102, Tp57577_TGAC_v2_gene15117, Tp57577_TGAC_v2_gene1512, Tp57577_TGAC_v2_gene15121, Tp57577_TGAC_v2_gene15128, Tp57577_TGAC_v2_gene15241, Tp57577_TGAC_v2_gene15243, Tp57577_TGAC_v2_gene15244, Tp57577_TGAC_v2_gene15256, Tp57577_TGAC_v2_gene15315, Tp57577_TGAC_v2_gene15327, Tp57577_TGAC_v2_gene15341, Tp57577_TGAC_v2_gene15364, Tp57577_TGAC_v2_gene15381, Tp57577_TGAC_v2_gene15409, Tp57577_TGAC_v2_gene15415, Tp57577_TGAC_v2_gene1542, Tp57577_TGAC_v2_gene1546, Tp57577_TGAC_v2_gene15463,
Tp57577_TGAC_v2_gene1548, Tp57577_TGAC_v2_gene15488, Tp57577_TGAC_v2_gene155, Tp57577_TGAC_v2_gene15535, Tp57577_TGAC_v2_gene15552, Tp57577_TGAC_v2_gene15555, Tp57577_TGAC_v2_gene15556, Tp57577_TGAC_v2_gene15560, Tp57577_TGAC_v2_gene15568, Tp57577_TGAC_v2_gene15572, Tp57577_TGAC_v2_gene15619, Tp57577_TGAC_v2_gene15627, Tp57577_TGAC_v2_gene15641, Tp57577_TGAC_v2_gene15664, Tp57577_TGAC_v2_gene1567, Tp57577_TGAC_v2_gene15673, Tp57577_TGAC_v2_gene15700, Tp57577_TGAC_v2_gene15704, Tp57577_TGAC_v2_gene15739, Tp57577_TGAC_v2_gene15752, Tp57577_TGAC_v2_gene15802, Tp57577_TGAC_v2_gene1586, Tp57577_TGAC_v2_gene1587, Tp57577_TGAC_v2_gene15877, Tp57577_TGAC_v2_gene15879,
Tp57577_TGAC_v2_gene15882, Tp57577_TGAC_v2_gene15885, Tp57577_TGAC_v2_gene15949, Tp57577_TGAC_v2_gene15978, Tp57577_TGAC_v2_gene16032, Tp57577_TGAC_v2_gene16094, Tp57577_TGAC_v2_gene161, Tp57577_TGAC_v2_gene16101, Tp57577_TGAC_v2_gene16110, Tp57577_TGAC_v2_gene16118, Tp57577_TGAC_v2_gene16143, Tp57577_TGAC_v2_gene16152, Tp57577_TGAC_v2_gene16161, Tp57577_TGAC_v2_gene16192, Tp57577_TGAC_v2_gene16205, Tp57577_TGAC_v2_gene16249, Tp57577_TGAC_v2_gene16276, Tp57577_TGAC_v2_gene1628, Tp57577_TGAC_v2_gene16290, Tp57577_TGAC_v2_gene16303, Tp57577_TGAC_v2_gene16313, Tp57577_TGAC_v2_gene16321, Tp57577_TGAC_v2_gene16345, Tp57577_TGAC_v2_gene16346, Tp57577_TGAC_v2_gene16362,
Tp57577_TGAC_v2_gene16445, Tp57577_TGAC_v2_gene16464, Tp57577_TGAC_v2_gene16488, Tp57577_TGAC_v2_gene16500, Tp57577_TGAC_v2_gene16532, Tp57577_TGAC_v2_gene16537, Tp57577_TGAC_v2_gene16550, Tp57577_TGAC_v2_gene16568, Tp57577_TGAC_v2_gene16620, Tp57577_TGAC_v2_gene16632, Tp57577_TGAC_v2_gene16636, Tp57577_TGAC_v2_gene16659, Tp57577_TGAC_v2_gene16680, Tp57577_TGAC_v2_gene1670, Tp57577_TGAC_v2_gene16758, Tp57577_TGAC_v2_gene1676, Tp57577_TGAC_v2_gene16870, Tp57577_TGAC_v2_gene16890, Tp57577_TGAC_v2_gene16902, Tp57577_TGAC_v2_gene16906, Tp57577_TGAC_v2_gene16988, Tp57577_TGAC_v2_gene17001, Tp57577_TGAC_v2_gene17014, Tp57577_TGAC_v2_gene17026, Tp57577_TGAC_v2_gene17035,
Tp57577_TGAC_v2_gene17055, Tp57577_TGAC_v2_gene17073, Tp57577_TGAC_v2_gene17082, Tp57577_TGAC_v2_gene17097, Tp57577_TGAC_v2_gene17150, Tp57577_TGAC_v2_gene17158, Tp57577_TGAC_v2_gene17159, Tp57577_TGAC_v2_gene1717, Tp57577_TGAC_v2_gene17202, Tp57577_TGAC_v2_gene1732, Tp57577_TGAC_v2_gene17340, Tp57577_TGAC_v2_gene1735, Tp57577_TGAC_v2_gene17350, Tp57577_TGAC_v2_gene17358, Tp57577_TGAC_v2_gene1739, Tp57577_TGAC_v2_gene17404, Tp57577_TGAC_v2_gene1742, Tp57577_TGAC_v2_gene17427, Tp57577_TGAC_v2_gene17448, Tp57577_TGAC_v2_gene17463, Tp57577_TGAC_v2_gene17471, Tp57577_TGAC_v2_gene17482, Tp57577_TGAC_v2_gene17487, Tp57577_TGAC_v2_gene17510, Tp57577_TGAC_v2_gene17516,
Tp57577_TGAC_v2_gene17518, Tp57577_TGAC_v2_gene17537, Tp57577_TGAC_v2_gene17555, Tp57577_TGAC_v2_gene17572, Tp57577_TGAC_v2_gene17593, Tp57577_TGAC_v2_gene17598, Tp57577_TGAC_v2_gene176, Tp57577_TGAC_v2_gene17630, Tp57577_TGAC_v2_gene17643, Tp57577_TGAC_v2_gene17653, Tp57577_TGAC_v2_gene17660, Tp57577_TGAC_v2_gene17667, Tp57577_TGAC_v2_gene1771, Tp57577_TGAC_v2_gene17713, Tp57577_TGAC_v2_gene17739, Tp57577_TGAC_v2_gene17752, Tp57577_TGAC_v2_gene17783, Tp57577_TGAC_v2_gene17789, Tp57577_TGAC_v2_gene17853, Tp57577_TGAC_v2_gene1787, Tp57577_TGAC_v2_gene17984, Tp57577_TGAC_v2_gene18004, Tp57577_TGAC_v2_gene18005, Tp57577_TGAC_v2_gene18041, Tp57577_TGAC_v2_gene18052,
Tp57577_TGAC_v2_gene18111, Tp57577_TGAC_v2_gene18125, Tp57577_TGAC_v2_gene1813, Tp57577_TGAC_v2_gene18135, Tp57577_TGAC_v2_gene18148, Tp57577_TGAC_v2_gene18259, Tp57577_TGAC_v2_gene18298, Tp57577_TGAC_v2_gene18307, Tp57577_TGAC_v2_gene18320, Tp57577_TGAC_v2_gene18346, Tp57577_TGAC_v2_gene18376, Tp57577_TGAC_v2_gene18391, Tp57577_TGAC_v2_gene18476, Tp57577_TGAC_v2_gene18507, Tp57577_TGAC_v2_gene18524, Tp57577_TGAC_v2_gene18525, Tp57577_TGAC_v2_gene18562, Tp57577_TGAC_v2_gene18573, Tp57577_TGAC_v2_gene18596, Tp57577_TGAC_v2_gene18620, Tp57577_TGAC_v2_gene18640, Tp57577_TGAC_v2_gene18653, Tp57577_TGAC_v2_gene1869, Tp57577_TGAC_v2_gene18791, Tp57577_TGAC_v2_gene1887,
Tp57577_TGAC_v2_gene18880, Tp57577_TGAC_v2_gene18882, Tp57577_TGAC_v2_gene18889, Tp57577_TGAC_v2_gene18943, Tp57577_TGAC_v2_gene18949, Tp57577_TGAC_v2_gene18993, Tp57577_TGAC_v2_gene1908, Tp57577_TGAC_v2_gene19083, Tp57577_TGAC_v2_gene19095, Tp57577_TGAC_v2_gene19151, Tp57577_TGAC_v2_gene19163, Tp57577_TGAC_v2_gene19204, Tp57577_TGAC_v2_gene19220, Tp57577_TGAC_v2_gene19223, Tp57577_TGAC_v2_gene19230, Tp57577_TGAC_v2_gene19233, Tp57577_TGAC_v2_gene19249, Tp57577_TGAC_v2_gene19258, Tp57577_TGAC_v2_gene19285, Tp57577_TGAC_v2_gene19317, Tp57577_TGAC_v2_gene19340, Tp57577_TGAC_v2_gene19386, Tp57577_TGAC_v2_gene19395, Tp57577_TGAC_v2_gene19502, Tp57577_TGAC_v2_gene1953,
Tp57577_TGAC_v2_gene19602, Tp57577_TGAC_v2_gene19722, Tp57577_TGAC_v2_gene19784, Tp57577_TGAC_v2_gene19815, Tp57577_TGAC_v2_gene19824, Tp57577_TGAC_v2_gene19869, Tp57577_TGAC_v2_gene19891, Tp57577_TGAC_v2_gene19902, Tp57577_TGAC_v2_gene19928, Tp57577_TGAC_v2_gene19948, Tp57577_TGAC_v2_gene19956, Tp57577_TGAC_v2_gene19968, Tp57577_TGAC_v2_gene2, Tp57577_TGAC_v2_gene20, Tp57577_TGAC_v2_gene20001, Tp57577_TGAC_v2_gene20018, Tp57577_TGAC_v2_gene2003, Tp57577_TGAC_v2_gene20043, Tp57577_TGAC_v2_gene20067, Tp57577_TGAC_v2_gene20071, Tp57577_TGAC_v2_gene20093, Tp57577_TGAC_v2_gene20151, Tp57577_TGAC_v2_gene20155, Tp57577_TGAC_v2_gene20165, Tp57577_TGAC_v2_gene2017,
Tp57577_TGAC_v2_gene2020, Tp57577_TGAC_v2_gene20248, Tp57577_TGAC_v2_gene20290, Tp57577_TGAC_v2_gene20369, Tp57577_TGAC_v2_gene20375, Tp57577_TGAC_v2_gene20395, Tp57577_TGAC_v2_gene20404, Tp57577_TGAC_v2_gene20409, Tp57577_TGAC_v2_gene20424, Tp57577_TGAC_v2_gene20477, Tp57577_TGAC_v2_gene20486, Tp57577_TGAC_v2_gene20511, Tp57577_TGAC_v2_gene20554, Tp57577_TGAC_v2_gene20566, Tp57577_TGAC_v2_gene20569, Tp57577_TGAC_v2_gene20602, Tp57577_TGAC_v2_gene2062, Tp57577_TGAC_v2_gene20689, Tp57577_TGAC_v2_gene207, Tp57577_TGAC_v2_gene20773, Tp57577_TGAC_v2_gene20777, Tp57577_TGAC_v2_gene20786, Tp57577_TGAC_v2_gene20801, Tp57577_TGAC_v2_gene20825, Tp57577_TGAC_v2_gene20827,
Tp57577_TGAC_v2_gene20851, Tp57577_TGAC_v2_gene20867, Tp57577_TGAC_v2_gene20888, Tp57577_TGAC_v2_gene20895, Tp57577_TGAC_v2_gene20926, Tp57577_TGAC_v2_gene20984, Tp57577_TGAC_v2_gene21019, Tp57577_TGAC_v2_gene21030, Tp57577_TGAC_v2_gene21157, Tp57577_TGAC_v2_gene21175, Tp57577_TGAC_v2_gene21190, Tp57577_TGAC_v2_gene21194, Tp57577_TGAC_v2_gene21198, Tp57577_TGAC_v2_gene2120, Tp57577_TGAC_v2_gene21202, Tp57577_TGAC_v2_gene21204, Tp57577_TGAC_v2_gene21209, Tp57577_TGAC_v2_gene21220, Tp57577_TGAC_v2_gene21239, Tp57577_TGAC_v2_gene21240, Tp57577_TGAC_v2_gene21265, Tp57577_TGAC_v2_gene21312, Tp57577_TGAC_v2_gene21317, Tp57577_TGAC_v2_gene21323, Tp57577_TGAC_v2_gene21347,
Tp57577_TGAC_v2_gene21348, Tp57577_TGAC_v2_gene21386, Tp57577_TGAC_v2_gene21408, Tp57577_TGAC_v2_gene21438, Tp57577_TGAC_v2_gene21450, Tp57577_TGAC_v2_gene21464, Tp57577_TGAC_v2_gene21469, Tp57577_TGAC_v2_gene21477, Tp57577_TGAC_v2_gene21503, Tp57577_TGAC_v2_gene2152, Tp57577_TGAC_v2_gene21522, Tp57577_TGAC_v2_gene21548, Tp57577_TGAC_v2_gene21549, Tp57577_TGAC_v2_gene21551, Tp57577_TGAC_v2_gene21635, Tp57577_TGAC_v2_gene2165, Tp57577_TGAC_v2_gene2166, Tp57577_TGAC_v2_gene2174, Tp57577_TGAC_v2_gene21771, Tp57577_TGAC_v2_gene21797, Tp57577_TGAC_v2_gene218, Tp57577_TGAC_v2_gene21801, Tp57577_TGAC_v2_gene21897, Tp57577_TGAC_v2_gene21914, Tp57577_TGAC_v2_gene21953,
Tp57577_TGAC_v2_gene2199, Tp57577_TGAC_v2_gene22009, Tp57577_TGAC_v2_gene22021, Tp57577_TGAC_v2_gene22030, Tp57577_TGAC_v2_gene22057, Tp57577_TGAC_v2_gene22076, Tp57577_TGAC_v2_gene22089, Tp57577_TGAC_v2_gene22099, Tp57577_TGAC_v2_gene22107, Tp57577_TGAC_v2_gene22139, Tp57577_TGAC_v2_gene22145, Tp57577_TGAC_v2_gene22151, Tp57577_TGAC_v2_gene22178, Tp57577_TGAC_v2_gene22189, Tp57577_TGAC_v2_gene22246, Tp57577_TGAC_v2_gene22302, Tp57577_TGAC_v2_gene22326, Tp57577_TGAC_v2_gene2233, Tp57577_TGAC_v2_gene22336, Tp57577_TGAC_v2_gene22339, Tp57577_TGAC_v2_gene22341, Tp57577_TGAC_v2_gene22342, Tp57577_TGAC_v2_gene22350, Tp57577_TGAC_v2_gene22353, Tp57577_TGAC_v2_gene22356,
Tp57577_TGAC_v2_gene22370, Tp57577_TGAC_v2_gene22404, Tp57577_TGAC_v2_gene22483, Tp57577_TGAC_v2_gene22512, Tp57577_TGAC_v2_gene22548, Tp57577_TGAC_v2_gene2255, Tp57577_TGAC_v2_gene22550, Tp57577_TGAC_v2_gene22575, Tp57577_TGAC_v2_gene22576, Tp57577_TGAC_v2_gene22647, Tp57577_TGAC_v2_gene22652, Tp57577_TGAC_v2_gene22670, Tp57577_TGAC_v2_gene22698, Tp57577_TGAC_v2_gene22700, Tp57577_TGAC_v2_gene2271, Tp57577_TGAC_v2_gene22725, Tp57577_TGAC_v2_gene22728, Tp57577_TGAC_v2_gene2274, Tp57577_TGAC_v2_gene22742, Tp57577_TGAC_v2_gene22767, Tp57577_TGAC_v2_gene22803, Tp57577_TGAC_v2_gene22827, Tp57577_TGAC_v2_gene22839, Tp57577_TGAC_v2_gene22845, Tp57577_TGAC_v2_gene22856,
Tp57577_TGAC_v2_gene22863, Tp57577_TGAC_v2_gene22866, Tp57577_TGAC_v2_gene22913, Tp57577_TGAC_v2_gene22920, Tp57577_TGAC_v2_gene22961, Tp57577_TGAC_v2_gene22964, Tp57577_TGAC_v2_gene22982, Tp57577_TGAC_v2_gene22986, Tp57577_TGAC_v2_gene22997, Tp57577_TGAC_v2_gene23013, Tp57577_TGAC_v2_gene23015, Tp57577_TGAC_v2_gene23024, Tp57577_TGAC_v2_gene23027, Tp57577_TGAC_v2_gene23029, Tp57577_TGAC_v2_gene23060, Tp57577_TGAC_v2_gene23139, Tp57577_TGAC_v2_gene2322, Tp57577_TGAC_v2_gene23261, Tp57577_TGAC_v2_gene23263, Tp57577_TGAC_v2_gene23284, Tp57577_TGAC_v2_gene23312, Tp57577_TGAC_v2_gene23337, Tp57577_TGAC_v2_gene23339, Tp57577_TGAC_v2_gene23342, Tp57577_TGAC_v2_gene23351,
Tp57577_TGAC_v2_gene23378, Tp57577_TGAC_v2_gene23385, Tp57577_TGAC_v2_gene23419, Tp57577_TGAC_v2_gene23482, Tp57577_TGAC_v2_gene23541, Tp57577_TGAC_v2_gene23549, Tp57577_TGAC_v2_gene23585, Tp57577_TGAC_v2_gene23587, Tp57577_TGAC_v2_gene23605, Tp57577_TGAC_v2_gene23644, Tp57577_TGAC_v2_gene23683, Tp57577_TGAC_v2_gene2369, Tp57577_TGAC_v2_gene23729, Tp57577_TGAC_v2_gene23758, Tp57577_TGAC_v2_gene23762, Tp57577_TGAC_v2_gene23766, Tp57577_TGAC_v2_gene23767, Tp57577_TGAC_v2_gene23830, Tp57577_TGAC_v2_gene23832, Tp57577_TGAC_v2_gene23857, Tp57577_TGAC_v2_gene23871, Tp57577_TGAC_v2_gene23895, Tp57577_TGAC_v2_gene2392, Tp57577_TGAC_v2_gene23960, Tp57577_TGAC_v2_gene23972,
Tp57577_TGAC_v2_gene23985, Tp57577_TGAC_v2_gene24019, Tp57577_TGAC_v2_gene24047, Tp57577_TGAC_v2_gene24065, Tp57577_TGAC_v2_gene24071, Tp57577_TGAC_v2_gene24078, Tp57577_TGAC_v2_gene24079, Tp57577_TGAC_v2_gene24109, Tp57577_TGAC_v2_gene24126, Tp57577_TGAC_v2_gene24141, Tp57577_TGAC_v2_gene24185, Tp57577_TGAC_v2_gene24202, Tp57577_TGAC_v2_gene24223, Tp57577_TGAC_v2_gene24319, Tp57577_TGAC_v2_gene24380, Tp57577_TGAC_v2_gene24522, Tp57577_TGAC_v2_gene24565, Tp57577_TGAC_v2_gene24568, Tp57577_TGAC_v2_gene24586, Tp57577_TGAC_v2_gene24587, Tp57577_TGAC_v2_gene24597, Tp57577_TGAC_v2_gene2460, Tp57577_TGAC_v2_gene2461, Tp57577_TGAC_v2_gene24675, Tp57577_TGAC_v2_gene24718,
Tp57577_TGAC_v2_gene24761, Tp57577_TGAC_v2_gene24821, Tp57577_TGAC_v2_gene24858, Tp57577_TGAC_v2_gene24911, Tp57577_TGAC_v2_gene24940, Tp57577_TGAC_v2_gene24951, Tp57577_TGAC_v2_gene24964, Tp57577_TGAC_v2_gene24979, Tp57577_TGAC_v2_gene24996, Tp57577_TGAC_v2_gene24997, Tp57577_TGAC_v2_gene25040, Tp57577_TGAC_v2_gene25044, Tp57577_TGAC_v2_gene25073, Tp57577_TGAC_v2_gene25084, Tp57577_TGAC_v2_gene25106, Tp57577_TGAC_v2_gene25109, Tp57577_TGAC_v2_gene25181, Tp57577_TGAC_v2_gene25234, Tp57577_TGAC_v2_gene25246, Tp57577_TGAC_v2_gene25251, Tp57577_TGAC_v2_gene25278, Tp57577_TGAC_v2_gene25295, Tp57577_TGAC_v2_gene25298, Tp57577_TGAC_v2_gene25364, Tp57577_TGAC_v2_gene2540,
Tp57577_TGAC_v2_gene25411, Tp57577_TGAC_v2_gene25418, Tp57577_TGAC_v2_gene2543, Tp57577_TGAC_v2_gene25430, Tp57577_TGAC_v2_gene25459, Tp57577_TGAC_v2_gene2550, Tp57577_TGAC_v2_gene25539, Tp57577_TGAC_v2_gene2554, Tp57577_TGAC_v2_gene25546, Tp57577_TGAC_v2_gene25583, Tp57577_TGAC_v2_gene25616, Tp57577_TGAC_v2_gene25631, Tp57577_TGAC_v2_gene25653, Tp57577_TGAC_v2_gene25688, Tp57577_TGAC_v2_gene25765, Tp57577_TGAC_v2_gene25845, Tp57577_TGAC_v2_gene25867, Tp57577_TGAC_v2_gene25890, Tp57577_TGAC_v2_gene25891, Tp57577_TGAC_v2_gene25915, Tp57577_TGAC_v2_gene25922, Tp57577_TGAC_v2_gene25982, Tp57577_TGAC_v2_gene26074, Tp57577_TGAC_v2_gene26096, Tp57577_TGAC_v2_gene26110,
Tp57577_TGAC_v2_gene2613, Tp57577_TGAC_v2_gene26149, Tp57577_TGAC_v2_gene26176, Tp57577_TGAC_v2_gene26181, Tp57577_TGAC_v2_gene262, Tp57577_TGAC_v2_gene26213, Tp57577_TGAC_v2_gene26262, Tp57577_TGAC_v2_gene26265, Tp57577_TGAC_v2_gene26275, Tp57577_TGAC_v2_gene26292, Tp57577_TGAC_v2_gene26293, Tp57577_TGAC_v2_gene26297, Tp57577_TGAC_v2_gene26350, Tp57577_TGAC_v2_gene26355, Tp57577_TGAC_v2_gene26364, Tp57577_TGAC_v2_gene26372, Tp57577_TGAC_v2_gene26438, Tp57577_TGAC_v2_gene26469, Tp57577_TGAC_v2_gene26509, Tp57577_TGAC_v2_gene2651, Tp57577_TGAC_v2_gene26531, Tp57577_TGAC_v2_gene26535, Tp57577_TGAC_v2_gene26537, Tp57577_TGAC_v2_gene2660, Tp57577_TGAC_v2_gene26600,
Tp57577_TGAC_v2_gene2661, Tp57577_TGAC_v2_gene26612, Tp57577_TGAC_v2_gene26629, Tp57577_TGAC_v2_gene2666, Tp57577_TGAC_v2_gene26726, Tp57577_TGAC_v2_gene26761, Tp57577_TGAC_v2_gene2677, Tp57577_TGAC_v2_gene26776, Tp57577_TGAC_v2_gene26786, Tp57577_TGAC_v2_gene26787, Tp57577_TGAC_v2_gene26798, Tp57577_TGAC_v2_gene26856, Tp57577_TGAC_v2_gene26892, Tp57577_TGAC_v2_gene26905, Tp57577_TGAC_v2_gene26952, Tp57577_TGAC_v2_gene26985, Tp57577_TGAC_v2_gene27051, Tp57577_TGAC_v2_gene27077, Tp57577_TGAC_v2_gene27105, Tp57577_TGAC_v2_gene27148, Tp57577_TGAC_v2_gene2716, Tp57577_TGAC_v2_gene27231, Tp57577_TGAC_v2_gene27238, Tp57577_TGAC_v2_gene27241, Tp57577_TGAC_v2_gene27249,
Tp57577_TGAC_v2_gene27251, Tp57577_TGAC_v2_gene27265, Tp57577_TGAC_v2_gene2729, Tp57577_TGAC_v2_gene27316, Tp57577_TGAC_v2_gene2736, Tp57577_TGAC_v2_gene27369, Tp57577_TGAC_v2_gene27409, Tp57577_TGAC_v2_gene27416, Tp57577_TGAC_v2_gene27439, Tp57577_TGAC_v2_gene27441, Tp57577_TGAC_v2_gene27497, Tp57577_TGAC_v2_gene27498, Tp57577_TGAC_v2_gene27512, Tp57577_TGAC_v2_gene27544, Tp57577_TGAC_v2_gene27555, Tp57577_TGAC_v2_gene27560, Tp57577_TGAC_v2_gene27569, Tp57577_TGAC_v2_gene27642, Tp57577_TGAC_v2_gene27648, Tp57577_TGAC_v2_gene27658, Tp57577_TGAC_v2_gene27659, Tp57577_TGAC_v2_gene27674, Tp57577_TGAC_v2_gene27691, Tp57577_TGAC_v2_gene27715, Tp57577_TGAC_v2_gene2772,
Tp57577_TGAC_v2_gene27746, Tp57577_TGAC_v2_gene27762, Tp57577_TGAC_v2_gene27791, Tp57577_TGAC_v2_gene27829, Tp57577_TGAC_v2_gene27833, Tp57577_TGAC_v2_gene27856, Tp57577_TGAC_v2_gene27885, Tp57577_TGAC_v2_gene27902, Tp57577_TGAC_v2_gene2792, Tp57577_TGAC_v2_gene27933, Tp57577_TGAC_v2_gene27988, Tp57577_TGAC_v2_gene28, Tp57577_TGAC_v2_gene28029, Tp57577_TGAC_v2_gene28055, Tp57577_TGAC_v2_gene2806, Tp57577_TGAC_v2_gene28060, Tp57577_TGAC_v2_gene28068, Tp57577_TGAC_v2_gene28138, Tp57577_TGAC_v2_gene28139, Tp57577_TGAC_v2_gene28145, Tp57577_TGAC_v2_gene28151, Tp57577_TGAC_v2_gene28174, Tp57577_TGAC_v2_gene28178, Tp57577_TGAC_v2_gene28194, Tp57577_TGAC_v2_gene28197,
Tp57577_TGAC_v2_gene28237, Tp57577_TGAC_v2_gene28254, Tp57577_TGAC_v2_gene28261, Tp57577_TGAC_v2_gene28263, Tp57577_TGAC_v2_gene28294, Tp57577_TGAC_v2_gene28307, Tp57577_TGAC_v2_gene28360, Tp57577_TGAC_v2_gene28387, Tp57577_TGAC_v2_gene284, Tp57577_TGAC_v2_gene28402, Tp57577_TGAC_v2_gene28405, Tp57577_TGAC_v2_gene28407, Tp57577_TGAC_v2_gene28410, Tp57577_TGAC_v2_gene28428, Tp57577_TGAC_v2_gene28442, Tp57577_TGAC_v2_gene28453, Tp57577_TGAC_v2_gene28471, Tp57577_TGAC_v2_gene28483, Tp57577_TGAC_v2_gene28494, Tp57577_TGAC_v2_gene28610, Tp57577_TGAC_v2_gene28651, Tp57577_TGAC_v2_gene28666, Tp57577_TGAC_v2_gene28701, Tp57577_TGAC_v2_gene28718, Tp57577_TGAC_v2_gene2874,
Tp57577_TGAC_v2_gene2875, Tp57577_TGAC_v2_gene28836, Tp57577_TGAC_v2_gene28962, Tp57577_TGAC_v2_gene28986, Tp57577_TGAC_v2_gene28988, Tp57577_TGAC_v2_gene28990, Tp57577_TGAC_v2_gene29077, Tp57577_TGAC_v2_gene2908, Tp57577_TGAC_v2_gene29081, Tp57577_TGAC_v2_gene29096, Tp57577_TGAC_v2_gene29184, Tp57577_TGAC_v2_gene29189, Tp57577_TGAC_v2_gene29197, Tp57577_TGAC_v2_gene29198, Tp57577_TGAC_v2_gene292, Tp57577_TGAC_v2_gene29228, Tp57577_TGAC_v2_gene29232, Tp57577_TGAC_v2_gene29284, Tp57577_TGAC_v2_gene29292, Tp57577_TGAC_v2_gene29299, Tp57577_TGAC_v2_gene29396, Tp57577_TGAC_v2_gene29461, Tp57577_TGAC_v2_gene29465, Tp57577_TGAC_v2_gene29536, Tp57577_TGAC_v2_gene29555
